# Tenm2
Organism: Mus musculus (translated from human by orthology)
Evidence: text mining, prediction, high-throughput screens or automatic expansion of pathway diagrams; not curated as such by hand
Identifier: A0A0A0MQB7

Text-mined or predicted regulation:
1. Transcription factors without a cited paper, each regulates transcription of Tenm2: Ahr, Cebpb, Elf3, Eomes, Foxa2, Hif1a, Hoxb13, Maff, Mafk, Nanog, Nme2, Otx2, Pax8, Pou4f2, Pou5f1, Smad4, Snai2, Sox11, Sox2, Tead4, Tp73, Vdr, Zfp273, Zfp457, Zfp58, Zfp595, Zfp708, Zfp738, Zfp85, Znf728, Znf750 [ReMap, DoRothEA confidence D]; Arnt, Tp53 [HOCOMOCO, ReMap, DoRothEA confidence C]; Cebpa, Ctcf, E2f1, Egr1, Ets1, Foxa1, Foxp1, Gata2, Gata3, Hnf4a, Mitf, Prdm14, Stat1, Tal1, Tfap2c [PAZAR, DoRothEA confidence D]; Fos [PAZAR, ReMap, DoRothEA confidence B]; Irf4, Mafb, Runx2 [JASPAR, ReMap, DoRothEA confidence C]; Tp63 [ARACNe-GTEx, ReMap, DoRothEA confidence C]